A KEGG organism pathway
Organism: Pseudoalteromonas piratica (Prokaryotes > Bacteria > other Gammaproteobacteria > Pseudoalteromonas)
The steps and any description are KEGG's general ones. This genome's genes are matched to them by orthology.

## Genes
  OM33_06765: ssDNA exonuclease RecJ [K07462; EC 3.1.-.-]
  OM33_02190: single-stranded DNA-binding protein [K03111]
  OM33_03240: DNA replication protein RecF [K03629]
  OM33_06910: DNA recombination protein RecO [K03584]
  recR (OM33_12085): recombination protein RecR [K06187]
  OM33_06365: recombinase RecA [K03553]
  OM33_01665: DNA polymerase I [K02335; EC 2.7.7.7]
  OM33_08890: ATP-dependent DNA helicase RuvA [K03550]
  ruvB (OM33_08895): ATP-dependent DNA helicase RuvB [K03551; EC 5.6.2.4]
  OM33_08885: crossover junction endodeoxyribonuclease RuvC [K01159; EC 3.1.21.10]
  OM33_05500: ATP-dependent DNA helicase RecG [K03655; EC 5.6.2.4]
  OM33_09725: hypothetical protein [K03582; EC 3.1.11.5]
  OM33_09720: hypothetical protein [K03583; EC 3.1.11.5]
  OM33_01250: hypothetical protein [K03581; EC 3.1.11.5]
  OM33_09730: exonuclease V subunit alpha [K03581; EC 3.1.11.5]
  dnaE (OM33_12750): DNA polymerase III subunit alpha [K02337; EC 2.7.7.7]
  OM33_03235: DNA polymerase III subunit beta [K02338; EC 2.7.7.7]
  OM33_12595: hypothetical protein [K02343; EC 2.7.7.7]
  OM33_09075: hypothetical protein [K02340; EC 2.7.7.7]
  OM33_00115: DNA polymerase [K02342; EC 2.7.7.7]
  OM33_08735: DNA polymerase III subunit epsilon [K02342; EC 2.7.7.7]
  OM33_13395: DNA polymerase III subunit chi [K02339; EC 2.7.7.7]
  OM33_01490: DEAD/DEAH box helicase [K04066; EC 5.6.2.4]
  OM33_00515: primosomal replication protein N [K02686]
  OM33_12695: primosomal protein [K04067]

This pathway is Homologous recombination - Pseudoalteromonas piratica.
KEGG pathway pseo03440
Class: Genetic Information Processing > Replication and repair
